Pathway: beta-Lactam resistance - Lacipirellula limnantheis
KEGG pathway llh01501
Organism: Lacipirellula limnantheis (Prokaryotes > Bacteria > Planctomycetota > Lacipirellula)
Projected from a reference pathway through KEGG orthologs, so not all of it need apply to this organism.
Class: Human Diseases > Drug resistance: antimicrobial

Interactions and regulation (reference wiring, genes placed by orthology):
* beta-Lactam antibiotics inhibits the complex of bepE_2/bepE_3/mdtB + bepF/mdtA_4 + ttgI_2.
* beta-Lactam antibiotics indirectly activates I41_43870 [ampG] and mppA/oppC.
* mppA/oppC indirectly activates ybbD.
* ybbD indirectly inhibits blaI_1 group (blaI_1, blaI_2, mecI_1, mecI_2, blaI_3).
* I41_43870 [ampG] indirectly activates ybbD.

Genes:
* ybbD (I41_43860): putative lipoprotein YbbD precursor [K01207; EC 3.2.1.52]
* blaI_1 (I41_03290): BlaI family transcriptional regulator, penicillinase repressor [K02171]
* blaI_2 (I41_24670): BlaI family transcriptional regulator, penicillinase repressor [K02171]
* mecI_1 (I41_24900): BlaI family transcriptional regulator, penicillinase repressor [K02171]
* mecI_2 (I41_53360): BlaI family transcriptional regulator, penicillinase repressor [K02171]
* blaI_3 (I41_54050): BlaI family transcriptional regulator, penicillinase repressor [K02171]
* bepF (I41_25030): membrane fusion protein, multidrug efflux system [K03585]
* mdtA_4 (I41_54970): membrane fusion protein, multidrug efflux system [K03585]
* I41_43870: MFS transporter, PAT family, beta-lactamase induction signal transducer AmpG [K08218]
* mppA (I41_17590): Periplasmic murein peptide-binding protein precursor [K15580]
* oppC (I41_17620): Oligopeptide transport system permease protein OppC [K15582]
* bepE_2 (I41_25020): multidrug efflux pump [K18138]
* bepE_3 (I41_30610): multidrug efflux pump [K18138]
* mdtB (I41_54980): multidrug efflux pump [K18138]
* ttgI_2 (I41_25010): outer membrane protein, multidrug efflux system [K18139]
